Glycogen metabolism in Bombus impatiens

Class: Glycan biosynthesis. Proteins placed by automatic annotation (unreviewed entries).

Other members. Genes: LOC100748153 (A0A6P3DSE0), LOC100744758 (A0A6P3V6C5)
